L-methionine biosynthesis via de novo pathway in Oricola thermophila

Class: Amino-acid biosynthesis. Proteins placed by automatic annotation (unreviewed entries).

Sub-pathway: L-homocysteine from O-succinyl-L-homoserine
Step 1 of 1. Genes: metZ (HTY61_13280, A0A6N1VEH3)
  O-succinyl-L-homoserine + hydrogen sulfide = L-homocysteine + succinate [RHEA:27826]

Sub-pathway: L-homoserine from L-aspartate
Step 1 of 3: aspartate kinase (EC 2.7.2.4). Genes: HTY61_17995 (A0A6N1VH00)
  L-aspartate + ATP = 4-phospho-L-aspartate + ADP [RHEA:23776]
Step 2 of 3: aspartate-semialdehyde dehydrogenase (EC 1.2.1.11). Genes: asd (HTY61_16065, A0A6N1VGE3)
  L-aspartate 4-semialdehyde + phosphate + NADP(+) = 4-phospho-L-aspartate + NADPH + H(+) [RHEA:24284]

Sub-pathway: O-acetyl-L-homoserine from L-homoserine
Step 1 of 1: homoserine O-acetyltransferase (EC 2.3.1.31). Genes: metAA (HTY61_17935, A0A6N1VKC2)
  L-homoserine + acetyl-CoA = O-acetyl-L-homoserine + CoA [RHEA:13701]

Not placed at a step:
Other members. Genes: HTY61_04650 (A0A6N1VA29)
